# Bacterial chemotaxis - Rhizobium sullae
KEGG pathway rsul02030
Organism: Rhizobium sullae (Prokaryotes > Bacteria > Alphaproteobacteria > Rhizobium)
The steps and any description are KEGG's general ones. This genome's genes are matched to them by orthology.
Class: Cellular Processes > Cell motility

Chemotaxis is the process by which cells sense chemical gradients in their environment and then move towards more favorable conditions. In chemotaxis, events at the receptors control autophosphorylation of the CheA histidine kinase, and the phosphohistidine is the substrate for the response regulator CheY, which catalyzes the transfer of the phosphoryl group to a conserved aspartate. The resulting CheY-P can interact with the switch mechanism in the motor. This interaction causes a change in behavior, such as in direction or speed of rotation of flagella.

Interactions and regulation (reference wiring, genes placed by orthology)
- Key: -> activation, -| inhibition, => induced expression, =| repressed expression, --- binding, -+- dissociation, ..> indirect effect, -/- lost interaction, ... state change.
- N2599_01240 [cheA] -> cheY1/N2599_01260 [cheY]/N2599_13005 [cheY]; cheB (phosphorylation)
- cheB -> N2599_00275 [mcp] group (N2599_00275 [mcp], N2599_00290 [mcp], N2599_00390 [mcp], N2599_01225 [mcp], N2599_01600 [mcp], N2599_01605 [mcp], N2599_02390 [mcp], N2599_02485 [mcp], N2599_02500 [mcp], N2599_03725 [mcp], N2599_05415 [mcp], N2599_07080 [mcp], N2599_09080 [mcp], N2599_14365 [mcp], N2599_33595 [mcp]) (demethylation, inhibition)
- N2599_00275 [mcp] group -> the complex of N2599_01245 [cheW] group (N2599_01245 [cheW], N2599_05410 [cheW], N2599_16450 [cheW], N2599_33600 [cheW]) + N2599_01240 [cheA]
- cheY1/N2599_01260 [cheY]/N2599_13005 [cheY] ..> the complex of fliN + N2599_01310 [fliM] + fliG
- the complex of fliN + N2599_01310 [fliM] + fliG ..> the complex of motA + N2599_01415 [motB]
- cheD -> N2599_00275 [mcp] group
- cheR/N2599_30585 [cheR] -> N2599_00275 [mcp] group (methylation, inhibition)
- fliN -| cheY1/N2599_01260 [cheY]/N2599_13005 [cheY] (dephosphorylation)
- D-Ribose -> N2599_00620 [rbsB] group (N2599_00620 [rbsB], N2599_15280 [rbsB], N2599_28110 [rbsB], N2599_28550 [rbsB], N2599_28655 [rbsB], N2599_31845 [rbsB], N2599_32045 [rbsB], N2599_33250 [rbsB])
- Dipeptide -> N2599_01725 [dppA]

Genes
- N2599_00275: methyl-accepting chemotaxis protein [K03406]
- N2599_00290: globin-coupled sensor protein [K03406]
- N2599_00390: methyl-accepting chemotaxis protein [K03406]
- N2599_01225: globin-coupled sensor protein [K03406]
- N2599_01600: methyl-accepting chemotaxis protein [K03406]
- N2599_01605: methyl-accepting chemotaxis protein [K03406]
- N2599_02390: methyl-accepting chemotaxis protein [K03406]
- N2599_02485: methyl-accepting chemotaxis protein [K03406]
- N2599_02500: methyl-accepting chemotaxis protein [K03406]
- N2599_03725: methyl-accepting chemotaxis protein [K03406]
- N2599_05415: methyl-accepting chemotaxis protein [K03406]
- N2599_07080: methyl-accepting chemotaxis protein [K03406]
- N2599_09080: HAMP domain-containing methyl-accepting chemotaxis protein [K03406]
- N2599_14365: methyl-accepting chemotaxis protein [K03406]
- N2599_33595: PAS domain-containing methyl-accepting chemotaxis protein [K03406]
- N2599_00620: ABC transporter substrate-binding protein [K10439]
- N2599_15280: substrate-binding domain-containing protein [K10439]
- N2599_28110: sugar ABC transporter substrate-binding protein [K10439]
- N2599_28550: substrate-binding domain-containing protein [K10439]
- N2599_28655: substrate-binding domain-containing protein [K10439]
- N2599_31845: sugar ABC transporter substrate-binding protein [K10439]
- N2599_32045: substrate-binding domain-containing protein [K10439]
- N2599_33250: substrate-binding domain-containing protein [K10439]
- N2599_01725: ABC transporter substrate-binding protein [K12368]
- N2599_01240: chemotaxis protein CheA [K03407; EC 2.7.13.3]
- N2599_01245: chemotaxis protein CheW [K03408]
- N2599_05410: chemotaxis protein CheW [K03408]
- N2599_16450: chemotaxis protein CheW [K03408]
- N2599_33600: chemotaxis protein CheW [K03408]
- cheY1 (N2599_01235): chemotaxis response regulator CheY1 [K03413]
- N2599_01260: response regulator [K03413]
- N2599_13005: response regulator [K03413]
- cheB (N2599_01255): protein-glutamate O-methylesterase CheB [K03412; EC 3.1.1.61, 3.5.1.44]
- cheD (N2599_01265): chemoreceptor glutamine deamidase CheD [K03411; EC 3.5.1.44]
- cheR (N2599_01250): protein-glutamate O-methyltransferase CheR [K00575; EC 2.1.1.80]
- N2599_30585: chemotaxis protein CheR [K00575; EC 2.1.1.80]
- fliG (N2599_01300): flagellar motor switch protein FliG [K02410]
- N2599_01310: FliM/FliN family flagellar motor switch protein [K02416]
- fliN (N2599_01305): flagellar motor switch protein FliN [K02417]
- motA (N2599_01315): flagellar motor stator protein MotA [K02556]
- N2599_01415: MotB family protein [K02557]
